Organism: Trochodendron aralioides
Source: MapMan bin assignment (PLAZA 5.0)

Genes assigned to this bin (1):
- TAR628G0341

MapMan bin: Cell cycle organisation > mitosis and meiosis > meiotic recombination > meiotic crossover > class II interference-insensitive crossover pathway > MUS81-dependent pathway > MUS81-EME1 Holliday junction cleavage heterodimer > component EME1
Identifier: 13.3.5.5.2.1.1.2
Parent bin: Cell cycle organisation > mitosis and meiosis > meiotic recombination > meiotic crossover > class II interference-insensitive crossover pathway > MUS81-dependent pathway > MUS81-EME1 Holliday junction cleavage heterodimer
